Pathway: Folate transport and metabolism - Granulicella mallensis
KEGG pathway gma04981
Organism: Granulicella mallensis (Prokaryotes > Bacteria > Acidobacteriota > Granulicella)
Projected from a reference pathway through KEGG orthologs, so not all of it need apply to this organism.
Class: Organismal Systems > Digestive system

[Genes]
- AciX8_4431: Glycine hydroxymethyltransferase [K00600; EC 2.1.2.1]
- AciX8_3232: methionine synthase [K00548; EC 2.1.1.13]
- AciX8_3233: Methionine synthase [K00548; EC 2.1.1.13]
